Hexose metabolism in Spirosoma arboris

Class: Carbohydrate metabolism. Proteins placed by automatic annotation (unreviewed entries).

Member: aldose 1-epimerase (EC 5.1.3.3). Genes: GO755_02595 (A0A7K1S5J0), GO755_09995 (A0A7K1S958)
  alpha-D-glucose = beta-D-glucose [RHEA:10264]
